Organism: Actinophytocola xinjiangensis. Proteins placed by automatic annotation (unreviewed entries).

Sub-pathway: malonyl-CoA from acetyl-CoA
Step 1 of 1: biotin carboxylase (EC 6.3.4.14). Genes: BLA60_10535 (A0A7Z0WP75)
  N(6)-biotinyl-L-lysyl-[protein] + hydrogencarbonate + ATP = N(6)-carboxybiotinyl-L-lysyl-[protein] + ADP + phosphate + H(+) [RHEA:13501]
Step 1 of 1: acetyl-CoA carboxytransferase (EC 2.1.3.15). Genes: accD (BLA60_10545, A0A7Z0WPW6), accA (BLA60_05730, A0A7Z1B024), accD (BLA60_01870, A0A7Z1B1B0)
  N(6)-carboxybiotinyl-L-lysyl-[protein] + acetyl-CoA = N(6)-biotinyl-L-lysyl-[protein] + malonyl-CoA [RHEA:54728]

Pathway: malonyl-CoA biosynthesis (lipid metabolism) in Actinophytocola xinjiangensis.
